Protoporphyrin-IX biosynthesis in Polaribacter glomeratus

Class: Porphyrin-containing compound metabolism. Proteins placed by automatic annotation (unreviewed entries).

Sub-pathway: 5-aminolevulinate from L-glutamyl-tRNA(Glu)
Step 1 of 2: glutamyl-tRNA reductase (EC 1.2.1.70). Genes: hemA (BTO16_07325, A0A2S7WXU4)
  (S)-4-amino-5-oxopentanoate + tRNA(Glu) + NADP(+) = L-glutamyl-tRNA(Glu) + NADPH + H(+) [RHEA:12344]
Step 2 of 2: glutamate-1-semialdehyde 2,1-aminomutase (EC 5.4.3.8). Genes: hemL (BTO16_07310, A0A2S7WXZ0)
  (S)-4-amino-5-oxopentanoate = 5-aminolevulinate [RHEA:14265]

Sub-pathway: coproporphyrinogen-III from 5-aminolevulinate
Step 1 of 4: porphobilinogen synthase (EC 4.2.1.24). Genes: BTO16_07315 (A0A2S7WXU6)
  2 5-aminolevulinate = porphobilinogen + 2 H2O + H(+) [RHEA:24064]
Step 4 of 4: uroporphyrinogen decarboxylase (EC 4.1.1.37). Genes: hemE (BTO16_07305, A0A2S7WXW0)
  uroporphyrinogen III + 4 H(+) = coproporphyrinogen III + 4 CO2 [RHEA:19865]

Sub-pathway: protoporphyrinogen-IX from coproporphyrinogen-III (AdoMet route)
Step 1 of 1: coproporphyrinogen dehydrogenase (EC 1.3.98.3). Genes: BTO16_05320 (A0A2S7WWT0)
  coproporphyrinogen III + 2 S-adenosyl-L-methionine = protoporphyrinogen IX + 2 5'-deoxyadenosine + 2 L-methionine + 2 CO2 [RHEA:15425]

Sub-pathway: protoporphyrin-IX from protoporphyrinogen-IX
Step 1 of 1. Genes: BTO16_07345 (A0A2S7WYJ0)
  protoporphyrinogen IX + 3 A = protoporphyrin IX + 3 AH2 [RHEA:62000]
